5-phospho-alpha-D-ribose 1-diphosphate biosynthesis in Brenneria salicis ATCC 15712 = DSM 30166

Class: Metabolic intermediate biosynthesis. Proteins placed by automatic annotation (unreviewed entries).

Sub-pathway: 5-phospho-alpha-D-ribose 1-diphosphate from D-ribose 5-phosphate (route I)
Step 1 of 1: ribose-phosphate diphosphokinase (EC 2.7.6.1). Genes: prs (DES54_10437, A0A366IA85)
  D-ribose 5-phosphate + ATP = 5-phospho-alpha-D-ribose 1-diphosphate + AMP + H(+) [RHEA:15609]

Not placed at a step:
Member: phosphopentomutase (EC 5.4.2.7). Genes: deoB (DES54_11061, A0A366I5L9)
  alpha-D-ribose 1-phosphate = D-ribose 5-phosphate [RHEA:18793]
  2-deoxy-alpha-D-ribose 1-phosphate = 2-deoxy-D-ribose 5-phosphate [RHEA:27658]
